Organism: Gossypium klotzschianum. Proteins placed by automatic annotation (unreviewed entries).

Member: cellulose synthase (UDP-forming) (EC 2.4.1.12). Genes: Goklo_003627 (I1T426), Goklo_027851 (A0A7J8TZI5), Goklo_028217 (A0A7J8U0G8), Goklo_013470 (A0A7J8U4F0), Goklo_014341 (A0A7J8U7A2), Goklo_009877 (A0A7J8V455), Goklo_009881 (A0A7J8V4Y5), Goklo_010973 (A0A7J8V8N1), Goklo_011662 (A0A7J8VA03), Goklo_006408 (A0A7J8VI10), Goklo_001571 (A0A7J8W1E4)
  [(1->4)-beta-D-glucosyl](n) + UDP-alpha-D-glucose = [(1->4)-beta-D-glucosyl](n+1) + UDP + H(+) [RHEA:19929]

Pathway: plant cellulose biosynthesis (glycan metabolism) in Gossypium klotzschianum.
